DTDP-L-rhamnose biosynthesis in Caldithrix abyssi DSM 13497

Class: Carbohydrate biosynthesis. Proteins placed by automatic annotation (unreviewed entries).

Member: dTDP-4-dehydrorhamnose 3,5-epimerase (EC 5.1.3.13). Genes: Calab_2230 (H1XWK2)
  dTDP-4-dehydro-6-deoxy-alpha-D-glucose = dTDP-4-dehydro-beta-L-rhamnose [RHEA:16969]
Member: dTDP-4-dehydrorhamnose reductase (EC 1.1.1.133). Genes: Calab_1389 (H1XP20), Calab_1399 (H1XP30)
  dTDP-beta-L-rhamnose + NADP(+) = dTDP-4-dehydro-beta-L-rhamnose + NADPH + H(+) [RHEA:21796]
